Menaquinone biosynthesis in Streptomyces sioyaensis

Class: Quinol/quinone metabolism. Proteins placed by automatic annotation (unreviewed entries).

Sub-pathway: menaquinol from 1,4-dihydroxy-2-naphthoate
Step 2 of 2: demethylmenaquinone methyltransferase (EC 2.1.1.163). Genes: menG (EST54_22925, A0A4Q1R092)
  a 2-demethylmenaquinol + S-adenosyl-L-methionine = a menaquinol + S-adenosyl-L-homocysteine + H(+) [RHEA:42640]

Not placed at a step:
Member: futalosine hydrolase (EC 3.2.2.26). Genes: mqnB (EST54_28840, A0A4Q1QWT4)
  futalosine + H2O = dehypoxanthine futalosine + hypoxanthine [RHEA:25904]
Member: 5,8-dihydroxy-2-naphthoate synthase (EC 4.1.99.29). Genes: mqnD (EST54_21015, A0A4Q1QSR0), mqnD (EST54_28835, A0A4Q1QUB6)
  cyclic dehypoxanthinylfutalosinate = 1,4-dihydroxy-6-naphthoate + dihydroxyacetone [RHEA:33087]
Member: chorismate dehydratase (EC 4.2.1.151). Genes: mqnA (EST54_33005, A0A4Q1QGF8), mqnA (EST54_33190, A0A4Q1QPP1)
  chorismate = 3-[(1-carboxyvinyl)-oxy]benzoate + H2O [RHEA:40051]
